Organism: Mycobacterium bohemicum. Proteins placed by automatic annotation (unreviewed entries).

Sub-pathway: D-glycero-alpha-D-manno-heptose 7-phosphate and D-glycero-beta-D-manno-heptose 7-phosphate from sedoheptulose 7-phosphate
Step 1 of 1: D-sedoheptulose-7-phosphate isomerase (EC 5.3.1.28). Genes: gmhA (AWB93_07190, A0A1X1R992)
  2 D-sedoheptulose 7-phosphate = D-glycero-alpha-D-manno-heptose 7-phosphate + D-glycero-beta-D-manno-heptose 7-phosphate [RHEA:27489]

Pathway: D-glycero-D-manno-heptose 7-phosphate biosynthesis (carbohydrate biosynthesis) in Mycobacterium bohemicum.
